A KEGG organism pathway
Organism: Methylobacterium phyllosphaerae (Prokaryotes > Bacteria > Alphaproteobacteria > Methylobacterium)
Projected from a reference pathway through KEGG orthologs, so not all of it need apply to this organism.

Interactions and regulation (reference wiring, genes placed by orthology):
- Sulfate/Thiosulfate is linked to the complex of MCBMB27_00690 [cysA] + MCBMB27_00689 [cysW] + MCBMB27_00688 [cysU] (relation type not given).
- Orthophosphate is linked to the complex of MCBMB27_01957 [pstB] + MCBMB27_01958 [pstA] + MCBMB27_01959 [pstC] + MCBMB27_01960 [pstS]/MCBMB27_05203 [pstS] (relation type not given).
- Nitrate/Nitrite/Cyanate is linked to the complex of MCBMB27_04069 [nrtC] + MCBMB27_04070 [nrtB] + MCBMB27_04071 [nrtA] (relation type not given).
- Orthophosphoric monoester is linked to the complex of MCBMB27_00956 [phnC] group (MCBMB27_00956 [phnC], MCBMB27_01143 [phnC], MCBMB27_03337 [phnC], MCBMB27_04132 [phnC]) + MCBMB27_00955 [phnE] group (MCBMB27_00955 [phnE], MCBMB27_01144 [phnE], MCBMB27_03334 [phnE], MCBMB27_03335 [phnE], MCBMB27_04130 [phnE], MCBMB27_04131 [phnE]) + MCBMB27_00957 [phnD] group (MCBMB27_00957 [phnD], MCBMB27_01142 [phnD], MCBMB27_03336 [phnD], MCBMB27_04133 [phnD]) (relation type not given).
- Taurine is linked to the complex of MCBMB27_01392 [tauB] + MCBMB27_01391 [tauC] + MCBMB27_01393 [tauA] (relation type not given).
- Alkanesulfonate is linked to the complex of MCBMB27_00994 [ssuB]/MCBMB27_02800 [ssuB]/MCBMB27_03895 [ssuB] + MCBMB27_00993 [ssuC]/MCBMB27_02801 [ssuC]/MCBMB27_03896 [ssuC] + MCBMB27_00739 [ssuA] group (MCBMB27_00739 [ssuA], MCBMB27_00991 [ssuA], MCBMB27_00992 [ssuA], MCBMB27_01247 [ssuA], MCBMB27_02802 [ssuA], MCBMB27_05255 [ssuA]) (relation type not given).
- L-Glutamate/L-Aspartate is linked to the complex of MCBMB27_01868 [gltL] + MCBMB27_01866 [gltJ] + MCBMB27_01867 [gltK] + MCBMB27_01865 [gltI]/MCBMB27_04991 [gltI] (relation type not given).
- Molybdate is linked to the complex of MCBMB27_01944 [modC] + MCBMB27_01946 [modB] + MCBMB27_01947 [modA]/MCBMB27_02902 [modA] (relation type not given).
- L-Cystine is linked to the complex of MCBMB27_04359 [tcyC] + MCBMB27_04360 [tcyB] + MCBMB27_04362 [tcyA] (relation type not given).
- Putrescine is linked to the complex of MCBMB27_02311 [potI] + MCBMB27_02313 [potG] + MCBMB27_00529 [potF] + MCBMB27_02312 [potH] (relation type not given).
- Maltose/Maltodextrin is linked to MCBMB27_02334 [msmX] (relation type not given).
- Betaine/Choline/L-Proline is linked to the complex of MCBMB27_04338 [opuA] + MCBMB27_04337 [opuBD]/MCBMB27_04339 [opuBD] + MCBMB27_04340 [opuC] (relation type not given).
- Galactose oligosaccharide/Cyclomaltodextrin/Maltodextrin is linked to MCBMB27_02334 [msmX] (relation type not given).
- L-Valine/L-Leucine/L-Isoleucine is linked to the complex of MCBMB27_01062 [livF] group (MCBMB27_01062 [livF], MCBMB27_01862 [livF], MCBMB27_02733 [livF], MCBMB27_04057 [livF], MCBMB27_04962 [livF], MCBMB27_05040 [livF]) + MCBMB27_02340 [livG] group (MCBMB27_02340 [livG], MCBMB27_02832 [livG], MCBMB27_04961 [livG], MCBMB27_01066 [livG], MCBMB27_01861 [livG], MCBMB27_02732 [livG], MCBMB27_04061 [livG], MCBMB27_05039 [livG]) + MCBMB27_01064 [livM] group (MCBMB27_01064 [livM], MCBMB27_01441 [livM], MCBMB27_01860 [livM], MCBMB27_02731 [livM], MCBMB27_04059 [livM], MCBMB27_05043 [livM]) + MCBMB27_01065 [livH] group (MCBMB27_01065 [livH], MCBMB27_01440 [livH], MCBMB27_01859 [livH], MCBMB27_02341 [livH], MCBMB27_02730 [livH], MCBMB27_02833 [livH], MCBMB27_04060 [livH], MCBMB27_04960 [livH], MCBMB27_05042 [livH]) + MCBMB27_01063 [livK] group (MCBMB27_01063 [livK], MCBMB27_01399 [livK], MCBMB27_01439 [livK], MCBMB27_01559 [livK], MCBMB27_01864 [livK], MCBMB27_02342 [livK], MCBMB27_02404 [livK], MCBMB27_02729 [livK], MCBMB27_02834 [livK], MCBMB27_02893 [livK], MCBMB27_03248 [livK], MCBMB27_03270 [livK], MCBMB27_03940 [livK], MCBMB27_04058 [livK], MCBMB27_04959 [livK], MCBMB27_05041 [livK]) (relation type not given).
- Melibiose/Raffinose/Isomaltotriose is linked to MCBMB27_02334 [msmX] (relation type not given).
- Mannitol/D-Sorbitol is linked to MCBMB27_02334 [msmX] (relation type not given).
- D-Methionine is linked to the complex of MCBMB27_03738 [metN] + MCBMB27_03739 [metI] + MCBMB27_03737 [metQ]/MCBMB27_05252 [metQ] (relation type not given).
- Urea is linked to the complex of MCBMB27_01075 [urtE] group (MCBMB27_01075 [urtE], MCBMB27_02819 [urtE], MCBMB27_03946 [urtE], MCBMB27_04243 [urtE], MCBMB27_04807 [urtE], MCBMB27_05443 [urtE]) + MCBMB27_01074 [urtD] group (MCBMB27_01074 [urtD], MCBMB27_02818 [urtD], MCBMB27_04244 [urtD], MCBMB27_04808 [urtD], MCBMB27_05444 [urtD]) + MCBMB27_01073 [urtC] group (MCBMB27_01073 [urtC], MCBMB27_02817 [urtC], MCBMB27_03945 [urtC], MCBMB27_04245 [urtC], MCBMB27_04809 [urtC], MCBMB27_05445 [urtC]) + MCBMB27_01072 [urtB] group (MCBMB27_01072 [urtB], MCBMB27_02816 [urtB], MCBMB27_03944 [urtB], MCBMB27_04246 [urtB], MCBMB27_04810 [urtB], MCBMB27_05446 [urtB]) + MCBMB27_01071 [urtA] group (MCBMB27_01071 [urtA], MCBMB27_02815 [urtA], MCBMB27_03943 [urtA], MCBMB27_04247 [urtA], MCBMB27_04811 [urtA], MCBMB27_05447 [urtA]) (relation type not given).
- Sucrose/Maltose/alpha,alpha-Trehalose is linked to MCBMB27_02334 [msmX] (relation type not given).
- Oligopeptide is linked to the complex of MCBMB27_02328 [oppC] + MCBMB27_02327 [oppB] + MCBMB27_02326 [oppA] (relation type not given).
- Nickel(2+) is linked to the complex of MCBMB27_05581 [nikE] + MCBMB27_05580 [nikD] + MCBMB27_05579 [nikC] + MCBMB27_05578 [nikB] + MCBMB27_05577 [nikA] (relation type not given).
- Cellobiose is linked to MCBMB27_02334 [msmX] (relation type not given).
- alpha-1,5-L-Arabinobiose/alpha-1,5-L-Arabinotriose/alpha-1,5-L-Arabinotetraose is linked to MCBMB27_02334 [msmX] (relation type not given).
- Chitobiose is linked to MCBMB27_02334 [msmX] (relation type not given).
- Phospholipid is linked to the complex of MCBMB27_01577 [mlaF] + MCBMB27_01576 [mlaE] + MCBMB27_00570 [mlaC] + MCBMB27_01578 [mlaD] (relation type not given).
- D-Glucose/D-Mannose is linked to MCBMB27_02334 [msmX] (relation type not given).
- myo-Inositol is linked to MCBMB27_05179 [inositol transport system substrate-binding protein] (relation type not given).

Genes:
- MCBMB27_00687: sulfate-binding protein [K23163]
- MCBMB27_00688: sulfate transport system permease protein CysT [K02046]
- MCBMB27_00689: sulfate permease 2, chloroplastic [K02047]
- MCBMB27_00690: sulfate/thiosulfate import ATP-binding protein CysA 1 [K02045; EC 7.3.2.3]
- MCBMB27_04071: bicarbonate transport ATP-binding protein CmpC [K15576]
- MCBMB27_04070: choline transport system permease protein OpuBB [K15577]
- MCBMB27_04069: bicarbonate transport ATP-binding protein CmpD [K15578; EC 7.3.2.4]
- MCBMB27_01393: taurine-binding periplasmic protein [K15551]
- MCBMB27_01391: taurine transport system permease protein TauC [K15552]
- MCBMB27_01392: taurine import ATP-binding protein TauB 2 [K10831; EC 7.6.2.7]
- MCBMB27_00739: putative aliphatic sulfonates-binding protein [K15553]
- MCBMB27_00991: putative aliphatic sulfonates-binding protein [K15553]
- MCBMB27_00992: putative aliphatic sulfonates-binding protein [K15553]
- MCBMB27_01247: sulfur Metabolism [K15553]
- MCBMB27_02802: putative aliphatic sulfonates-binding protein [K15553]
- MCBMB27_05255: putative aliphatic sulfonates-binding protein [K15553]
- MCBMB27_00993: putative aliphatic sulfonates transport permease protein SsuC [K15554]
- MCBMB27_02801: putative aliphatic sulfonates transport permease protein SsuC [K15554]
- MCBMB27_03896: taurine transport system permease protein TauC [K15554]
- MCBMB27_00994: aliphatic sulfonates import ATP-binding protein SsuB [K15555; EC 7.6.2.14]
- MCBMB27_02800: ATP-binding protein SyrD [K15555; EC 7.6.2.14]
- MCBMB27_03895: bicarbonate transport ATP-binding protein CmpC [K15555; EC 7.6.2.14]
- MCBMB27_01947: molybdate-binding periplasmic protein [K02020]
- MCBMB27_02902: stress Response [K02020]
- MCBMB27_01946: molybdenum transport system permease protein ModB [K02018]
- MCBMB27_01944: molybdenum import ATP-binding protein ModC 1 [K02017; EC 7.3.2.5]
- MCBMB27_00529: putrescine-binding periplasmic protein [K11073]
- MCBMB27_02311: spermidine/putrescine transport system permease protein PotC [K11074]
- MCBMB27_02312: molybdenum transport system permease protein ModB [K11075]
- MCBMB27_02313: sulfate/thiosulfate import ATP-binding protein CysA 2 [K11076; EC 7.6.2.16]
- MCBMB27_04340: putative osmoprotectant uptake system substrate-binding protein OsmF [K05845]
- MCBMB27_04337: putative osmoprotectant uptake system permease protein YehW [K05846]
- MCBMB27_04339: carnitine transport permease protein OpuCB [K05846]
- MCBMB27_04338: choline transport ATP-binding protein OpuBA [K05847; EC 7.6.2.9]
- MCBMB27_02334: Sn-glycerol-3-phosphate import ATP-binding protein UgpC [K10112; EC 7.5.2.-]
- MCBMB27_00197: multiple sugar-binding periplasmic receptor ChvE [K10546]
- MCBMB27_00195: ribose transport system permease protein RbsC [K10547]
- MCBMB27_00196: L-arabinose transport ATP-binding protein AraG [K10548; EC 7.5.2.-]
- MCBMB27_00570: toluene tolerance protein [K07323]
- MCBMB27_01578: hypothetical protein [K02067]
- MCBMB27_01576: putative phospholipid ABC transporter permease protein MlaE [K02066]
- MCBMB27_01577: energy-coupling factor transporter ATP-binding protein EcfA [K02065]
- MCBMB27_05179: putative rhizopine-binding protein [K17213]
- MCBMB27_01960: phosphate-binding protein PstS [K02040]
- MCBMB27_05203: phosphorus Metabolism [K02040]
- MCBMB27_01959: phosphate transport system permease protein PstC [K02037]
- MCBMB27_01958: phosphate transport system permease protein PstA [K02038]
- MCBMB27_01957: phosphate import ATP-binding protein PstB 2 [K02036; EC 7.3.2.1]
- MCBMB27_00957: membrane Transport [K02044]
- MCBMB27_01142: membrane Transport [K02044]
- MCBMB27_03336: putative phosphite transport system-binding protein PtxB [K02044]
- MCBMB27_04133: membrane Transport [K02044]
- MCBMB27_00955: phosphite transport system permease protein PtxC [K02042]
- MCBMB27_01144: phosphite transport system permease protein PtxC [K02042]
- MCBMB27_03334: phosphate-import permease protein PhnE [K02042]
- MCBMB27_03335: putative phosphite transport system permease protein HtxE [K02042]
- MCBMB27_04130: phosphate-import permease protein PhnE [K02042]
- MCBMB27_04131: putative phosphite transport system permease protein HtxE [K02042]
- MCBMB27_00956: lipoprotein-releasing system ATP-binding protein LolD [K02041; EC 7.3.2.2]
- MCBMB27_01143: nod factor export ATP-binding protein I [K02041; EC 7.3.2.2]
- MCBMB27_03337: phosphonates import ATP-binding protein PhnC 2 [K02041; EC 7.3.2.2]
- MCBMB27_04132: phosphonates import ATP-binding protein PhnC 2 [K02041; EC 7.3.2.2]
- MCBMB27_01865: glutamate/aspartate periplasmic-binding protein [K10001]
- MCBMB27_04991: glutamate/aspartate periplasmic-binding protein [K10001]
- MCBMB27_01867: putative amino-acid ABC transporter permease protein YckA [K10002]
- MCBMB27_01866: glutamate/aspartate transport system permease protein GltJ [K10003]
- MCBMB27_01868: general L-amino acid transport ATP-binding protein AapP [K10004; EC 7.4.2.1]
- MCBMB27_04362: putative amino-acid ABC transporter-binding protein [K02424]
- MCBMB27_04360: glutamate/glutamine/aspartate/asparagine transport system permease protein BztC [K10009]
- MCBMB27_04359: methionine import ATP-binding protein MetN [K10010; EC 7.4.2.1]
- MCBMB27_01063: hypothetical protein [K01999]
- MCBMB27_01399: leu/Ile/Val-binding protein 1 [K01999]
- MCBMB27_01439: membrane Transport [K01999]
- MCBMB27_01559: hypothetical protein [K01999]
- MCBMB27_01864: leu/Ile/Val-binding protein 1 [K01999]
- MCBMB27_02342: leu/Ile/Val-binding protein 8 [K01999]
- MCBMB27_02404: membrane Transport [K01999]
- MCBMB27_02729: leu/Ile/Val-binding protein 3 [K01999]
- MCBMB27_02834: leu/Ile/Val-binding protein 2 [K01999]
- MCBMB27_02893: leu/Ile/Val-binding protein 1 [K01999]
- MCBMB27_03248: leu/Ile/Val-binding protein 1 [K01999]
- MCBMB27_03270: ABC transporter permease [K01999]
- MCBMB27_03940: aliphatic amidase expression-regulating protein [K01999]
- MCBMB27_04058: ABC transporter permease [K01999]
- MCBMB27_04959: membrane Transport [K01999]
- MCBMB27_05041: hypothetical protein [K01999]
- MCBMB27_01065: membrane Transport [K01997]
- MCBMB27_01440: putative branched-chain amino acid transport permease protein LivH [K01997]
- MCBMB27_01859: high-affinity branched-chain amino acid transport system permease protein BraD [K01997]
- MCBMB27_02341: high-affinity branched-chain amino acid transport system permease protein LivH [K01997]
- MCBMB27_02730: putative branched-chain amino acid transport permease protein LivH [K01997]
- MCBMB27_02833: high-affinity branched-chain amino acid transport system permease protein BraD [K01997]
- MCBMB27_04060: membrane Transport [K01997]
- MCBMB27_04960: high-affinity branched-chain amino acid transport system permease protein BraD [K01997]
- MCBMB27_05042: high-affinity branched-chain amino acid transport system permease protein BraD [K01997]
- MCBMB27_01064: autoinducer 2 import system permease protein LsrC [K01998]
- MCBMB27_01441: membrane Transport [K01998]
- MCBMB27_01860: high-affinity branched-chain amino acid transport system permease protein LivM [K01998]
- MCBMB27_02340: high-affinity branched-chain amino acid transport ATP-binding protein LivG [K01995]
- MCBMB27_02731: high-affinity branched-chain amino acid transport system permease protein BraE [K01998]
- MCBMB27_02832: sulfate/thiosulfate import ATP-binding protein CysA 2 [K01995]
- MCBMB27_04059: high-affinity branched-chain amino acid transport system permease protein BraE [K01998]
- MCBMB27_04961: high-affinity branched-chain amino acid transport ATP-binding protein LivG [K01995]
- MCBMB27_05043: membrane Transport [K01998]
- MCBMB27_01066: putative ATP-dependent transporter ycf16 [K01995]
- MCBMB27_01861: high-affinity branched-chain amino acid transport ATP-binding protein LivG [K01995]
- MCBMB27_02732: ABC transporter G family member 1 [K01995]
- MCBMB27_04061: ribose import ATP-binding protein RbsA [K01995]
- MCBMB27_05039: putative ABC transporter ATP-binding protein [K01995]
- MCBMB27_01062: Sn-glycerol-3-phosphate import ATP-binding protein UgpC [K01996]
- MCBMB27_01862: high-affinity branched-chain amino acid transport ATP-binding protein BraG [K01996]
- MCBMB27_02733: arabinose import ATP-binding protein AraG 2 [K01996]
- MCBMB27_04057: high-affinity branched-chain amino acid transport ATP-binding protein BraG [K01996]
- MCBMB27_04962: arabinose import ATP-binding protein AraG 2 [K01996]
- MCBMB27_05040: Sn-glycerol-3-phosphate import ATP-binding protein UgpC [K01996]
- MCBMB27_03737: D-methionine-binding lipoprotein MetQ [K02073]
- MCBMB27_05252: putative lipoprotein YhcJ [K02073]
- MCBMB27_03739: D-methionine transport system permease protein MetI [K02072]
- MCBMB27_03738: methionine import ATP-binding protein MetN 2 [K02071]
- MCBMB27_01071: aliphatic amidase expression-regulating protein [K11959]
- MCBMB27_02815: urea ABC transporter substrate-binding protein [K11959]
- MCBMB27_03943: amino acid ABC transporter [K11959]
- MCBMB27_04247: aliphatic amidase expression-regulating protein [K11959]
- MCBMB27_04811: aliphatic amidase expression-regulating protein [K11959]
- MCBMB27_05447: aliphatic amidase expression-regulating protein [K11959]
- MCBMB27_01072: high-affinity branched-chain amino acid transport system permease protein LivH [K11960]
- MCBMB27_02816: putative branched-chain amino acid transport permease protein LivH [K11960]
- MCBMB27_03944: amino acid ABC transporter [K11960]
- MCBMB27_04246: putative branched-chain amino acid transport permease protein LivH [K11960]
- MCBMB27_04810: putative branched-chain amino acid transport permease protein LivH [K11960]
- MCBMB27_05446: urea ABC transporter permease subunit UrtB [K11960]
- MCBMB27_01073: high-affinity branched-chain amino acid transport system permease protein BraE [K11961]
- MCBMB27_02817: Inner-membrane translocator [K11961]
- MCBMB27_03945: high-affinity branched-chain amino acid transport ATP-binding protein BraF [K11961]
- MCBMB27_04245: high-affinity branched-chain amino acid transport system permease protein BraE [K11961]
- MCBMB27_04809: hypothetical protein [K11961]
- MCBMB27_05445: hypothetical protein [K11961]
- MCBMB27_01074: high-affinity branched-chain amino acid transport ATP-binding protein BraF [K11962]
- MCBMB27_02818: putative ABC transporter ATP-binding protein [K11962]
- MCBMB27_04244: putative ABC transporter ATP-binding protein [K11962]
- MCBMB27_04808: hemin import ATP-binding protein HmuV [K11962]
- MCBMB27_05444: glutamate/glutamine/aspartate/asparagine transport ATP-binding protein BztD [K11962]
- MCBMB27_01075: high-affinity zinc uptake system ATP-binding protein ZnuC [K11963]
- MCBMB27_02819: lipopolysaccharide export system ATP-binding protein LptB [K11963]
- MCBMB27_03946: high-affinity branched-chain amino acid transport ATP-binding protein BraG [K11963]
- MCBMB27_04243: putative ribose/galactose/methyl galactoside import ATP-binding protein 2 [K11963]
- MCBMB27_04807: phosphate import ATP-binding protein PstB [K11963]
- MCBMB27_05443: SkfA peptide export ATP-binding protein SkfE [K11963]
- MCBMB27_02326: periplasmic murein peptide-binding protein [K15580]
- MCBMB27_02327: oligopeptide transport system permease protein OppB [K15581]
- MCBMB27_02328: oligopeptide transport system permease protein AppC [K15582]
- MCBMB27_05577: nickel-binding periplasmic protein [K15584]
- MCBMB27_05578: nickel transport system permease protein NikB [K15585]
- MCBMB27_05579: nickel transport system permease protein NikC [K15586]
- MCBMB27_05580: nickel import ATP-binding protein NikD [K15587; EC 7.2.2.11]
- MCBMB27_05581: nickel import ATP-binding protein NikE [K10824; EC 7.2.2.11]
- MCBMB27_03122: Y4wM [K13893]

The pathway described above: ABC transporters - Methylobacterium phyllosphaerae
KEGG pathway mphy02010
Class: Environmental Information Processing > Membrane transport

The ATP-binding cassette (ABC) transporters form one of the largest known protein families, and are widespread in bacteria, archaea, and eukaryotes. They couple ATP hydrolysis to active transport of a wide variety of substrates such as ions, sugars, lipids, sterols, peptides, proteins, and drugs. The structure of a prokaryotic ABC transporter usually consists of three components; typically two integral membrane proteins each having six transmembrane segments, two peripheral proteins that bind and hydrolyze ATP, and a periplasmic (or lipoprotein) substrate-binding protein. Many of the genes for the three components form operons as in fact observed in many bacterial and archaeal genomes. On the other hand, in a typical eukaryotic ABC transporter, the membrane spanning protein and the ATP-binding protein are fused, forming a multi-domain protein with the membrane-spanning domain (MSD) and the nucleotide-binding domain (NBD).
